Alanine, aspartate and glutamate metabolism - Enterococcus innesii
KEGG pathway eie00250
Organism: Enterococcus innesii (Prokaryotes > Bacteria > Bacilli > Enterococcus)
Genes are placed on KEGG's reference pathway by orthology. The organism may not use every step.
Class: Metabolism > Amino acid metabolism

[GABA (gamma-Aminobutyrate) shunt (module M00027, partly present)]
1. L-Glutamate => 4-Aminobutanoate. L-Glutamate <=> 4-Aminobutanoate + CO2 (R00261, EC 4.1.1.15). Catalysed by glutamate decarboxylase: gadB (ENLAB_16010).
2. 4-Aminobutanoate <=> Succinate semialdehyde. Reaction R01648 or R10178. No gene is listed for this step.
3. Succinate semialdehyde => Succinate. Succinate semialdehyde + NAD+ + H2O <=> Succinate + NADH + H+ (R00713, EC 1.2.1.16). Catalysed by succinate-semialdehyde dehydrogenase / glutarate-semialdehyde dehydrogenase: aldA (ENLAB_00450). Alternatively: Succinate semialdehyde + NADP+ + H2O <=> Succinate + NADPH + H+ (R00714, EC 1.2.1.16, 1.2.1.79). Catalysed by succinate-semialdehyde dehydrogenase / glutarate-semialdehyde dehydrogenase: aldA.

[Further reactions]
* L-Glutamate <=> Ammonia + 2-Oxoglutarate. L-Glutamate + NADP+ + H2O <=> 2-Oxoglutarate + Ammonia + NADPH + H+ (R00248, EC 1.4.1.13, 1.4.1.4). Catalysed by glutamate dehydrogenase (NADP+): gdhA (ENLAB_27470); glutamate synthase (NADPH) large chain: gltB (ENLAB_26690); glutamate synthase (NADPH) small chain: gltD (ENLAB_26700).
* L-Glutamine + 2-Oxoglutarate => L-Glutamate. 2 L-Glutamate + NADP+ <=> L-Glutamine + 2-Oxoglutarate + NADPH + H+ (R00114, EC 1.4.1.13). Catalysed by glutamate synthase (NADPH) large chain: gltB; glutamate synthase (NADPH) small chain: gltD.
* L-Glutamate => L-Glutamine. ATP + L-Glutamate + Ammonia <=> ADP + Orthophosphate + L-Glutamine (R00253, EC 6.3.1.2). Catalysed by glutamine synthetase: glnA (ENLAB_24940).
* L-Glutamine => Ammonia + L-Glutamate. L-Glutamine + H2O <=> L-Glutamate + Ammonia (R00256, EC 3.5.1.2, 6.3.5.5). Catalysed by carbamoyl-phosphate synthase large subunit: carB (ENLAB_01140); carbamoyl-phosphate synthase small subunit: carA (ENLAB_01130); phosphoribosylformylglycinamidine synthase subunit PurQ / glutaminase: purL1 (ENLAB_31280).
* L-Glutamine => Carbamoyl phosphate. 2 ATP + L-Glutamine + HCO3- + H2O <=> 2 ADP + Orthophosphate + L-Glutamate + Carbamoyl phosphate (R00575, EC 6.3.5.5). Catalysed by carbamoyl-phosphate synthase large subunit: carB; carbamoyl-phosphate synthase small subunit: carA.
* L-Glutamine => D-Glucosamine 6-phosphate. L-Glutamine + D-Fructose 6-phosphate <=> L-Glutamate + D-Glucosamine 6-phosphate (R00768, EC 2.6.1.16). Catalysed by glutamine---fructose-6-phosphate transaminase (isomerizing): glmS_1 (ENLAB_02500).
* L-Glutamine => 5-Phosphoribosylamine. 5-Phosphoribosylamine + Diphosphate + L-Glutamate <=> L-Glutamine + 5-Phospho-alpha-D-ribose 1-diphosphate + H2O (R01072, EC 2.4.2.14). Catalysed by amidophosphoribosyltransferase: purF (ENLAB_31300).
* L-Alanine <=> Pyruvate. L-Alanine + 2-Oxoglutarate <=> Pyruvate + L-Glutamate (R00258, EC 2.6.1.2). Catalysed by alanine-synthesizing transaminase: aspC_3 (ENLAB_31030).
* Pyruvate => L-Alanine. L-Alanine + NAD+ + H2O <=> Pyruvate + Ammonia + NADH + H+ (R00396, EC 1.4.1.1). Catalysed by alanine dehydrogenase: ald (ENLAB_09830).
* L-Asparagine => L-Aspartate. L-Asparagine + H2O <=> L-Aspartate + Ammonia (R00485, EC 3.5.1.1). Catalysed by L-asparaginase: ansB (ENLAB_24620).
* L-Aspartate <=> D-Aspartate (R00491, EC 5.1.1.13). Catalysed by aspartate racemase: racX (ENLAB_02590).
* L-Aspartate <=> L-Asparagine. ATP + L-Aspartate + L-Glutamine + H2O <=> AMP + Diphosphate + L-Asparagine + L-Glutamate (R00578, EC 6.3.5.4). Catalysed by asparagine synthase (glutamine-hydrolysing): asnB (ENLAB_27580).
* L-Asparagine => 2-Oxosuccinamate. L-Asparagine + 2-Oxo acid <=> 2-Oxosuccinamate + L-Amino acid (R01346, EC 2.6.1.14). Catalysed by asparagine---oxo-acid transaminase: aspC_2 (ENLAB_28930).
* L-Aspartate => N6-(1,2-Dicarboxyethyl)-AMP. GTP + IMP + L-Aspartate <=> GDP + Orthophosphate + N6-(1,2-Dicarboxyethyl)-AMP (R01135, EC 6.3.4.4). Catalysed by adenylosuccinate synthase: purA (ENLAB_18430).
* N6-(1,2-Dicarboxyethyl)-AMP => Fumarate. N6-(1,2-Dicarboxyethyl)-AMP <=> Fumarate + AMP (R01083, EC 4.3.2.2). Catalysed by adenylosuccinate lyase: purB (ENLAB_31220).
* L-Aspartate => N-Carbamoyl-L-aspartate. Carbamoyl phosphate + L-Aspartate <=> Orthophosphate + N-Carbamoyl-L-aspartate (R01397, EC 2.1.3.2). Catalysed by aspartate carbamoyltransferase catalytic subunit: pyrB (ENLAB_01110).
* L-Aspartate => N-(L-Arginino)succinate. ATP + L-Citrulline + L-Aspartate <=> AMP + Diphosphate + N-(L-Arginino)succinate (R01954, EC 6.3.4.5). Catalysed by argininosuccinate synthase: argG (ENLAB_17340).
* N-(L-Arginino)succinate => Fumarate. N-(L-Arginino)succinate <=> Fumarate + L-Arginine (R01086, EC 4.3.2.1). Catalysed by argininosuccinate lyase: argH (ENLAB_17350).
